# RNA biosynthesis > transcriptional regulation > NIN-like  transcription factor superfamily > transcription factor (RKD)

Organism: Daucus carota
Source: MapMan bin assignment (PLAZA 5.0)

Genes assigned to this bin (4):
DCAR_020332, DCAR_020327, DCAR_016564, DCAR_026052

Identifier: 15.5.6.1
Parent bin: RNA biosynthesis > transcriptional regulation > NIN-like  transcription factor superfamily
